Phosphatidylinositol phosphate biosynthesis in Sphaerisporangium krabiense

Class: Phospholipid metabolism. Proteins placed by automatic annotation (unreviewed entries).

Member. Genes: BJ981_006622 (A0A7W8ZBA5)
  a CDP-1,2-diacyl-sn-glycerol + 1D-myo-inositol 3-phosphate = a 1,2-diacyl-sn-glycero-3-phospho-(1D-myo-inositol-3-phosphate) + CMP + H(+) [RHEA:60504]
  1,2-di-(9Z-octadecenoyl)-sn-glycero-3-cytidine-5'-diphosphate + 1D-myo-inositol 3-phosphate = 1,2-di-(9Z-octadecenoyl)-sn-glycero-3-phospho-(1D-myo-inositol-3-phosphate) + CMP + H(+) [RHEA:61216]
